DTTP biosynthesis in Aquamicrobium aerolatum DSM 21857

Class: Pyrimidine metabolism. Proteins placed by automatic annotation (unreviewed entries).

Member: thymidylate synthase (EC 2.1.1.45). Genes: thyA (SAMN03080618_00163, A0A1I3HFX4)
  dUMP + (6R)-5,10-methylene-5,6,7,8-tetrahydrofolate = 7,8-dihydrofolate + dTMP [RHEA:12104]
